Organism: Aurantimonas endophytica. Proteins placed by automatic annotation (unreviewed entries).

Sub-pathway: AMP from ADP
Step 1 of 1: adenylate kinase (EC 2.7.4.3). Genes: adk (GGR03_000470, A0A7W6HAL7)
  AMP + ATP = 2 ADP [RHEA:12973]

Sub-pathway: AMP from adenine
Step 1 of 1: adenine phosphoribosyltransferase (EC 2.4.2.7). Genes: apt (GGR03_001449, A0A7W6MP12)
  AMP + diphosphate = 5-phospho-alpha-D-ribose 1-diphosphate + adenine [RHEA:16609]

Pathway: AMP biosynthesis via salvage pathway (purine metabolism) in Aurantimonas endophytica.
